Methylglyoxal degradation in Pseudochelatococcus contaminans

Class: Secondary metabolite metabolism. Proteins placed by automatic annotation (unreviewed entries).

Sub-pathway: (R)-lactate from methylglyoxal
Step 2 of 2: hydroxyacylglutathione hydrolase (EC 3.1.2.6). Genes: gloB (FHS81_001142, A0A7W5Z3H8)
  an S-(2-hydroxyacyl)glutathione + H2O = a 2-hydroxy carboxylate + glutathione + H(+) [RHEA:21864]
